Organism: Kroppenstedtia pulmonis. Proteins placed by automatic annotation (unreviewed entries).

Sub-pathway: spermidine from putrescine
Step 1 of 1: spermidine synthase (EC 2.5.1.16). Genes: speE (GXN76_15835, A0A7D3Y2Q8), speE (GXN76_12845, A0A7D4BGR6)
  S-adenosyl 3-(methylsulfanyl)propylamine + putrescine = S-methyl-5'-thioadenosine + spermidine + H(+) [RHEA:12721]

Pathway: spermidine biosynthesis (amine and polyamine biosynthesis) in Kroppenstedtia pulmonis.
